Organism: Streptomyces triticiradicis. Proteins placed by automatic annotation (unreviewed entries).

Other members. Genes: F8144_43915 (A0A7J5D194), F8144_16570 (A0A7J5DFV2), F8144_10905 (A0A7J5DJB8), F8144_01980 (A0A7J5DQ65)

Pathway: glycosylphosphatidylinositol-anchor biosynthesis (glycolipid biosynthesis) in Streptomyces triticiradicis.
